Pathway: Lipopolysaccharide biosynthesis - Methyloraptor flagellatus
KEGG pathway mflg00540
Organism: Methyloraptor flagellatus (Prokaryotes > Bacteria > Alphaproteobacteria > Methyloraptor)
Genes are placed on KEGG's reference pathway by orthology. The organism may not use every step.
Only part of this genome's gene assignments is listed here.
Class: Metabolism > Glycan biosynthesis and metabolism

Lipopolysaccharide (LPS) is the major component of the outer membrane of Gram-negative bacteria consisting of three domains: a hydrophobic anchor called lipid A, a non-repeating core oligosaccharide (OS) and a repetitive glycan polymer called O-antigen or O-polysaccharide (O-PS). The enzymes for the biosynthesis of lipid A are well conserved among Gram-negative bacterial species. The core OS connecting lipid A with O-antigen is divided into inner and outer parts. Five core types, K-12 and R1-R4, are identified in Escherichia coli, with the common inner part composed of Kdo (ketodeoxyoctulosonic acid) and Hep (heptose) residues and the outer part made of various sugar residues. O-antigen is the most variable part used for serotyping of pathogenic Escherichia coli, where about 170 types are known. All three domains are involved in toxicity, pathogenicity, antimicrobial resistance and other activities.

## Reactions
* UDP-N-acetyl-alpha-D-glucosamine => UDP-3-O-(3-hydroxytetradecanoyl)-N-acetylglucosamine. (3R)-3-Hydroxytetradecanoyl-[acyl-carrier protein] + UDP-N-acetyl-alpha-D-glucosamine <=> Acyl-carrier protein + UDP-3-O-(3-hydroxytetradecanoyl)-N-acetylglucosamine (R04567, EC 2.3.1.129). Catalysed by UDP-N-acetylglucosamine acyltransferase: lpxA (ABS361_08160).
* UDP-3-O-(3-hydroxytetradecanoyl)-N-acetylglucosamine => UDP-3-O-(3-hydroxytetradecanoyl)-D-glucosamine. UDP-3-O-(3-hydroxytetradecanoyl)-N-acetylglucosamine + H2O <=> UDP-3-O-(3-hydroxytetradecanoyl)-D-glucosamine + Acetate (R04587, EC 3.5.1.108). Catalysed by UDP-3-O-[3-hydroxymyristoyl] N-acetylglucosamine deacetylase: lpxC (ABS361_02840).
* UDP-2,3-bis(3-hydroxytetradecanoyl)glucosamine + Lipid X => Lipid A disaccharide. UDP-2,3-bis(3-hydroxytetradecanoyl)glucosamine + Lipid X <=> UDP + Lipid A disaccharide (R04606, EC 2.4.1.182). Catalysed by lipid-A-disaccharide synthase: lpxB (ABS361_08145).
* Lipid A disaccharide => 2,3,2'3'-Tetrakis(3-hydroxytetradecanoyl)-D-glucosaminyl-1,6-beta-D-glucosamine 1,4'-bisphosphate. ATP + Lipid A disaccharide <=> ADP + 2,3,2'3'-Tetrakis(3-hydroxytetradecanoyl)-D-glucosaminyl-1,6-beta-D-glucosamine 1,4'-bisphosphate (R04657, EC 2.7.1.130). Catalysed by tetraacyldisaccharide 4'-kinase: lpxK (ABS361_13750).
